Organism: Abrus precatorius. Proteins placed by automatic annotation (unreviewed entries).

Sub-pathway: (S)-dihydroorotate from bicarbonate
Step 1 of 3: carbamoyl-phosphate synthase (ammonia) (EC 6.3.4.16). Genes: LOC113853936 (A0A8B8KBH0)
  hydrogencarbonate + NH4(+) + 2 ATP = carbamoyl phosphate + 2 ADP + phosphate + 2 H(+) [RHEA:18029]
Step 2 of 3: aspartate carbamoyltransferase (EC 2.1.3.2). Genes: LOC113847462 (A0A8B8JP47), LOC113858291 (A0A8B8KRY4)
  carbamoyl phosphate + L-aspartate = N-carbamoyl-L-aspartate + phosphate + H(+) [RHEA:20013]
Step 3 of 3: dihydroorotase (EC 3.5.2.3). Genes: LOC113858942 (A0A8B8KUF3)
  (S)-dihydroorotate + H2O = N-carbamoyl-L-aspartate + H(+) [RHEA:24296]

Sub-pathway: orotate from (S)-dihydroorotate (quinone route)
Step 1 of 1: dihydroorotate dehydrogenase (quinone) (EC 1.3.5.2). Genes: LOC113869690 (A0A8B8LZY1), LOC113873122 (A0A8B8MGC1)
  (S)-dihydroorotate + a quinone = orotate + a quinol [RHEA:30187]

Sub-pathway: UMP from orotate
Step 2 of 2: orotidine-5'-phosphate decarboxylase (EC 4.1.1.23); orotate phosphoribosyltransferase (EC 2.4.2.10). Genes: LOC113853718 (A0A8B8K8P9), LOC113865437 (A0A8B8LK85)
  orotidine 5'-phosphate + H(+) = UMP + CO2 [RHEA:11596]
  orotidine 5'-phosphate + diphosphate = orotate + 5-phospho-alpha-D-ribose 1-diphosphate [RHEA:10380]

Not placed at a step:
Other members. Genes: LOC113867276 (A0A8B8LTS3)

Pathway: UMP biosynthesis via de novo pathway (pyrimidine metabolism) in Abrus precatorius.
